# Protein homeostasis > protein quality control > ribosome-associated chaperone activities > co-chaperone (ZRF)

Organism: Tripterygium wilfordii
Source: MapMan bin assignment (PLAZA 5.0)

Genes assigned to this bin (2):
- TWI75G0169
- TWI12G1303

Identifier: 19.1.2.3
Parent bin: Protein homeostasis > protein quality control > ribosome-associated chaperone activities
